Pyruvate fermentation in Hoylesella oralis ATCC 33269

Class: Fermentation. Proteins placed by automatic annotation (unreviewed entries).

Sub-pathway: formate from pyruvate
Step 1 of 1: formate C-acetyltransferase (EC 2.3.1.54). Genes: pflB (HMPREF0663_10112, E7RLW2)
  formate + acetyl-CoA = pyruvate + CoA [RHEA:11844]
